# Pantothenate and CoA biosynthesis - Providencia xihuensis
KEGG pathway pxh00770
Organism: Providencia xihuensis (Prokaryotes > Bacteria > Enterobacteria > Providencia)
The steps and any description are KEGG's general ones. This genome's genes are matched to them by orthology.
Only part of this genome's gene assignments is listed here.
Class: Metabolism > Metabolism of cofactors and vitamins

[Pantothenate biosynthesis, valine/L-aspartate => pantothenate (module M00119, complete in this genome)]
Step 1: L-Valine <=> 3-Methyl-2-oxobutanoic acid. Reaction R01214.
Step 2: 3-Methyl-2-oxobutanoic acid => 2-Dehydropantoate. 5,10-Methylenetetrahydrofolate + 3-Methyl-2-oxobutanoic acid + H2O <=> Tetrahydrofolate + 2-Dehydropantoate (R01226, EC 2.1.2.11). Catalysed by 3-methyl-2-oxobutanoate hydroxymethyltransferase: panB (ACE2AL_05095).
Step 3: 2-Dehydropantoate <=> (R)-Pantoate. (R)-Pantoate + NADP+ <=> 2-Dehydropantoate + NADPH + H+ (R02472, EC 1.1.1.169). Catalysed by 2-dehydropantoate 2-reductase: panE (ACE2AL_03540).
Step 4: New starting compound: L-Aspartate => beta-Alanine. L-Aspartate <=> beta-Alanine + CO2 (R00489, EC 4.1.1.11). Catalysed by aspartate 1-decarboxylase: panD (ACE2AL_05085).
Step 5: (R)-Pantoate + beta-Alanine => Pantothenate. ATP + (R)-Pantoate + beta-Alanine <=> AMP + Diphosphate + Pantothenate (R02473, EC 6.3.2.1). Catalysed by pantoate--beta-alanine ligase: panC (ACE2AL_05090).

[Coenzyme A biosynthesis, pantothenate => CoA (module M00120, complete in this genome)]
Step 1: Pantothenate => D-4'-Phosphopantothenate. ATP + Pantothenate <=> ADP + D-4'-Phosphopantothenate (R03018, EC 2.7.1.33). Catalysed by type I pantothenate kinase: coaA (ACE2AL_19605).
Step 2: D-4'-Phosphopantothenate => (R)-4'-Phosphopantothenoyl-L-cysteine. Reaction R04230 or R04231.
Step 3: (R)-4'-Phosphopantothenoyl-L-cysteine => Pantetheine 4'-phosphate. Reaction R03269.
Step 4: Pantetheine 4'-phosphate <=> Dephospho-CoA. ATP + Pantetheine 4'-phosphate <=> Diphosphate + Dephospho-CoA (R03035, EC 2.7.7.3). Catalysed by pantetheine-phosphate adenylyltransferase: coaD (ACE2AL_20075).
Step 5: Dephospho-CoA => CoA. ATP + Dephospho-CoA <=> ADP + CoA (R00130, EC 2.7.1.24). Catalysed by dephospho-CoA kinase: coaE (ACE2AL_06570).

[Further reactions]
- Pantetheine 4'-phosphate <=> Dephospho-CoA. Dephospho-CoA + H2O <=> Pantetheine 4'-phosphate + AMP (R03036, EC 3.6.1.9). Catalysed by nucleoside triphosphate diphosphatase: mazG (ACE2AL_05165).
- CoA + Apo-[acyl-carrier protein] => Acyl-carrier protein + Adenosine 3',5'-bisphosphate. CoA + Apo-[acyl-carrier protein] <=> Adenosine 3',5'-bisphosphate + Acyl-carrier protein (R01625, EC 2.7.8.7). Catalysed by holo-[acyl-carrier protein] synthase: acpS (ACE2AL_07495).
- Pyruvate => (S)-2-Acetolactate. (S)-2-Acetolactate + CO2 <=> 2 Pyruvate (R00226, EC 2.2.1.6). Catalysed by acetolactate synthase I/III small subunit: ilvN (ACE2AL_02570), ilvN (ACE2AL_06450); acetolactate synthase II small subunit: ilvM (ACE2AL_19305).
- (S)-2-Acetolactate => (R)-2,3-Dihydroxy-3-methylbutanoate. (R)-2,3-Dihydroxy-3-methylbutanoate + NADP+ <=> (S)-2-Acetolactate + NADPH + H+ (R04439, EC 1.1.1.86). Catalysed by ketol-acid reductoisomerase: ilvC (ACE2AL_19280).
- (R)-2,3-Dihydroxy-3-methylbutanoate => 3-Methyl-2-oxobutanoic acid. (R)-2,3-Dihydroxy-3-methylbutanoate <=> 3-Methyl-2-oxobutanoic acid + H2O (R04441, EC 4.2.1.9). Catalysed by dihydroxy-acid dehydratase: ilvD (ACE2AL_19295).
- 5,6-Dihydrouracil => 3-Ureidopropionate. 5,6-Dihydrouracil + H2O <=> 3-Ureidopropionate (R02269, EC 3.5.2.2). Catalysed by dihydropyrimidinase: hydA (ACE2AL_05565).
- Pantetheine => Pantetheine 4'-phosphate. ATP + Pantetheine <=> ADP + Pantetheine 4'-phosphate (R02971, EC 2.7.1.33). Catalysed by type I pantothenate kinase: coaA.
- N-((R)-Pantothenoyl)-L-cysteine => (R)-4'-Phosphopantothenoyl-L-cysteine. ATP + N-((R)-Pantothenoyl)-L-cysteine <=> ADP + (R)-4'-Phosphopantothenoyl-L-cysteine (R04391, EC 2.7.1.33). Catalysed by type I pantothenate kinase: coaA.

[Modules complete in this genome]
- Valine/isoleucine biosynthesis, pyruvate => valine / 2-oxobutanoate => isoleucine (M00019)
- Pantothenate biosynthesis, valine/L-aspartate => pantothenate (M00119)
- Coenzyme A biosynthesis, pantothenate => CoA (M00120)
